# RNA biosynthesis > RNA polymerase II-dependent transcription > transcription co-activation > MEDIATOR complex > regulatory kinase module > component MED13

Organism: Utricularia gibba
Source: MapMan bin assignment (PLAZA 5.0)

Genes assigned to this bin (1):
- unitig_21.g20772

Identifier: 15.3.4.4.4.2
Parent bin: RNA biosynthesis > RNA polymerase II-dependent transcription > transcription co-activation > MEDIATOR complex > regulatory kinase module
